Organism: Chenopodium quinoa
Source: MapMan bin assignment (PLAZA 5.0)

P-coumaroyl-CoA biosynthesis (17):
AUR62002506, AUR62011112, AUR62019190, AUR62028178, LOC110684225, LOC110684642, LOC110692343, LOC110697690, LOC110698742, LOC110703106, LOC110709142, LOC110717359, LOC110721099, LOC110724960, LOC110729160, LOC110736105, LOC110738635

Flavonoid biosynthesis (93):
AUR62026461, LOC110730649, LOC110702537, AUR62028166, LOC110702055, LOC110687912, LOC110726068, LOC110686060, AUR62032192, LOC110706721, AUR62010260, AUR62038036, AUR62015213, LOC110709065, LOC110726766, LOC110686440, LOC110727182, AUR62015210, LOC110726355, LOC110694194, AUR62010558, AUR62010259, LOC110721289, LOC110700687, LOC110713099,
LOC110727183, AUR62031829, LOC110702165, LOC110682496, LOC110722245, LOC110693741, AUR62015133, LOC110714094, LOC110727184, LOC110698032, LOC110721033, LOC110713558, LOC110704577, AUR62042829, LOC110727607, LOC110695530, LOC110733452, LOC110682789, LOC110714529, AUR62010257, LOC110682486, LOC110721278, AUR62007702, LOC110733463, LOC110724547,
LOC110733489, AUR62012576, LOC110684734, LOC110690211, LOC110693494, AUR62021370, AUR62010258, LOC110725334, AUR62028162, LOC110694697, AUR62015656, AUR62034006, AUR62015212, LOC110706860, LOC110720877, AUR62028163, LOC110720850, LOC110698020, AUR62042825, LOC110693575, LOC110721471, LOC110686021, LOC110685266, LOC110696502, LOC110724781,
LOC110730710, AUR62028165, LOC110736368, LOC110702053, LOC110728089, LOC110701965, AUR62005905, LOC110693764, AUR62032147, LOC110686439, LOC110713105, AUR62015655, AUR62024942, LOC110702057, LOC110686062, AUR62028083, AUR62042828, LOC110702060

Coumarin biosynthesis (1):
AUR62036554

MapMan bin: Secondary metabolism > phenolics
Identifier: 9.2
Parent bin: Secondary metabolism
Child terms with annotated genes: Secondary metabolism > phenolics > p-coumaroyl-CoA biosynthesis (17); Secondary metabolism > phenolics > flavonoid biosynthesis (93); Secondary metabolism > phenolics > coumarin biosynthesis (1)
